# Phototransduction - fly - Papio anubis (olive baboon)
KEGG pathway panu04745
Organism: Papio anubis (olive baboon) (Eukaryotes > Animals > Mammals > Primates)
Genes are placed on KEGG's reference pathway by orthology. The organism may not use every step.
Class: Organismal Systems > Sensory system

Phototransduction is the process that converts the signal of light (photons) into a change of membrane potential in photoreceptor cells. Drosophila visual signaling is initiated with the activation of rhodopsin by light. Rhodopsin is composed of a protein, opsin, covalently linked to a chromophore, 3-hydroxy-11-cis-retinal. Upon absorption of a light photon the chromophore is isomerized from the 11-cis to the all-trans configuration which induces a structural change that activates the opsin. This photoconversion activates heterotrimeric Gq protein via GTP-GDP exchange, releasing the G(alpha)q subunit. G(alpha)q activates PLC, generating InsP3 and DAG from PIP2. DAG may further release polyunsaturated fatty acids (PUFAs) via action of DAG lipase. This reaction leads to the opening of cation-selective channels (trp and trpl genes) and causes the depolarization of the photoreceptor cells. The transduction proteins rhodopsin, G(alpha)q, PLC, PKC, TRP, and TRPL are coordinated by a polymer of INAD scaffold proteins.

## Interactions and regulation (reference wiring, genes placed by orthology)
- CALM2 group (CALM2, CALML5, CALML3, CALM1, CALM3, CALML6, CALML4) binds MYO3A/MYO3B.
- MYO3A/MYO3B binds ACTG1 group (ACTG1, ACTB, 101002597 [ACTB_G1], 103877695 [ACTB_G1], 110741987 [ACTB_G1]).
- GNAQ activates PLCB1 group (PLCB1, PLCB4, PLCB2, PLCB3).
- PLCB1 group activates Diacylglycerol and D-myo-Inositol 1,4,5-trisphosphate.
- Diacylglycerol activates PRKCA.
- PRKCA activates TRPC4 by phosphorylation.
- D-myo-Inositol 1,4,5-trisphosphate activates ITPR1.
- Arachidonate activates TRPC4.
- Calcium cation activates PRKCA.
- Calcium cation binds CALM2 group.
- Calcium cation acts indirectly on TRPC4.

## Genes
- GRK3 (101003424): beta-adrenergic receptor kinase 2 isoform X1 [K00910; EC 2.7.11.15]
- GRK2 (101017434): beta-adrenergic receptor kinase 1 isoform X3 [K00910; EC 2.7.11.15]
- CALM2 (100997036): calmodulin-2 [K02183]
- CALML5 (100997835): calmodulin-like protein 5 [K02183]
- CALML3 (100998530): calmodulin-like protein 3 [K02183]
- CALM1 (101007101): calmodulin-1 isoform X1 [K02183]
- CALM3 (101011767): calmodulin-3 isoform X2 [K02183]
- CALML6 (101017532): calmodulin-like protein 6 [K02183]
- CALML4 (101019754): LOW QUALITY PROTEIN: calmodulin-like protein 4 [K02183]
- PRKCA (101016532): protein kinase C alpha type isoform X4 [K02677; EC 2.7.11.13]
- CAMK2B (101008925): calcium/calmodulin-dependent protein kinase type II subunit beta isoform X10 [K04515; EC 2.7.11.17]
- CAMK2D (101009984): calcium/calmodulin-dependent protein kinase type II subunit delta isoform X37 [K04515; EC 2.7.11.17]
- CAMK2A (101011087): calcium/calmodulin-dependent protein kinase type II subunit alpha isoform X1 [K04515; EC 2.7.11.17]
- CAMK2G (101019885): calcium/calmodulin-dependent protein kinase type II subunit gamma isoform X18 [K04515; EC 2.7.11.17]
- 116269450: calcium/calmodulin-dependent protein kinase type II subunit gamma-like isoform X1 [K04515; EC 2.7.11.17]
- 116269451: calcium/calmodulin-dependent protein kinase type II subunit gamma-like isoform X1 [K04515; EC 2.7.11.17]
- GNAQ (101024177): guanine nucleotide-binding protein G(q) subunit alpha isoform X2 [K04634]
- ITPR1 (101017317): inositol 1,4,5-trisphosphate receptor type 1 isoform X1 [K04958]
- TRPC4 (101011273): transient receptor potential cation channel subfamily C member 4 [K04967]
- ACTG1 (100997319): actin, cytoplasmic 2 [K05692]
- 101002597: actin, cytoskeletal 4-like [K05692]
- ACTB (101026869): actin, cytoplasmic 1 [K05692]
- 103877695: LOW QUALITY PROTEIN: actin, alpha skeletal muscle-like [K05692]
- 110741987: LOW QUALITY PROTEIN: actin-like [K05692]
- PLCB1 (100998763): 1-phosphatidylinositol 4,5-bisphosphate phosphodiesterase beta-1 isoform X1 [K05858; EC 3.1.4.11]
- PLCB4 (100999120): 1-phosphatidylinositol 4,5-bisphosphate phosphodiesterase beta-4 isoform X5 [K05858; EC 3.1.4.11]
- PLCB2 (101010000): 1-phosphatidylinositol 4,5-bisphosphate phosphodiesterase beta-2 isoform X4 [K05858; EC 3.1.4.11]
- PLCB3 (101012903): 1-phosphatidylinositol 4,5-bisphosphate phosphodiesterase beta-3 [K05858; EC 3.1.4.11]
- MYO3A (101007460): myosin-IIIa isoform X1 [K08834; EC 2.7.11.1]
- MYO3B (101014931): myosin-IIIb [K08834; EC 2.7.11.1]
- DAGLB (101003342): sn1-specific diacylglycerol lipase beta isoform X1 [K13806; EC 3.1.1.116]
- DAGLA (101026146): sn1-specific diacylglycerol lipase alpha isoform X1 [K13806; EC 3.1.1.116]
- PPEF2 (101014869): serine/threonine-protein phosphatase with EF-hands 2 [K13807; EC 3.1.3.16]
- PPEF1 (101020572): LOW QUALITY PROTEIN: serine/threonine-protein phosphatase with EF-hands 1 [K13807; EC 3.1.3.16]
